Glycerophospholipid metabolism in Pseudomonas simiae

Class: Membrane lipid metabolism. Proteins placed by automatic annotation (unreviewed entries).

Member: glycerol-3-phosphate dehydrogenase [NAD(P)(+)] (EC 1.1.1.94); glycerol-3-phosphate dehydrogenase (NAD(+)) (EC 1.1.1.8). Genes: gpsA (PS417_09000, A0A1N7TZU3)
  sn-glycerol 3-phosphate + NAD(+) = dihydroxyacetone phosphate + NADH + H(+) [RHEA:11092]
  sn-glycerol 3-phosphate + NADP(+) = dihydroxyacetone phosphate + NADPH + H(+) [RHEA:11096]
